EMBL GEMs Paenibacillus pini JCM 16418: Fatty Acid Degradation
Organism: Paenibacillus pini JCM 16418
3 reactions and 5 genes.
The model file names no subsystems; reactions are grouped by the subsystem or pathway that their identifiers have in BiGG, VMH, KEGG or MetaCyc, so a group may be only a fragment of its pathway.

reaction | equation | compartment | EC | gene rule | PMID
Acyl-CoA dehydrogenase (butanoyl-CoA) | Crotonoyl-CoA + H+ + NADH → Butanoyl-CoA + NAD+ | cytosol | 1.3.99.2 | WP_036645415.1 or WP_036645436.1 | -
Acyl-CoA dehydrogenase (hexanoyl-CoA) | H+ + Trans-Hex-2-enoyl-CoA + NADH → Hexanoyl-CoA (n-C6:0CoA) + NAD+ | cytosol | 1.3.1.44 | WP_036645415.1 | -
Fatty acid  CoA ligase  tetradecanoate | ATP + CoA + Tetradecanoate (n-C14:0) → AMP + Diphosphate + Tetradecanoyl-CoA (n-C14:0CoA) | cytosol | - | WP_036647052.1 or WP_036650747.1 or WP_052019963.1 | -

Genes: WP_036645415.1, WP_036645436.1, WP_036647052.1, WP_036650747.1, WP_052019963.1